Organism: Guptibacillus hwajinpoensis. Proteins placed by automatic annotation (unreviewed entries).

Sub-pathway: 5-phospho-alpha-D-ribose 1-diphosphate from D-ribose 5-phosphate (route I)
Step 1 of 1: ribose-phosphate diphosphokinase (EC 2.7.6.1). Genes: prs (AB986_09170, A0A0J6D229), prs (AB986_19840, A0A0J6FNM9)
  D-ribose 5-phosphate + ATP = 5-phospho-alpha-D-ribose 1-diphosphate + AMP + H(+) [RHEA:15609]

Not placed at a step:
Member: phosphopentomutase (EC 5.4.2.7). Genes: deoB (AB986_01785, A0A0J6CY41)
  2-deoxy-alpha-D-ribose 1-phosphate = 2-deoxy-D-ribose 5-phosphate [RHEA:27658]
  alpha-D-ribose 1-phosphate = D-ribose 5-phosphate [RHEA:18793]

Pathway: 5-phospho-alpha-D-ribose 1-diphosphate biosynthesis (metabolic intermediate biosynthesis) in Guptibacillus hwajinpoensis.
